Organism: Macaca mulatta

Ligands in cell-cell communication lists:
CDH11: listed by ConnectomeDB2025; inferred from the human pair; PMID 29742438
[this receptor]: listed by ConnectomeDB2025; inferred from the human pair; PMID 29742438

Receptor: CDH8